L-valine biosynthesis in Selenihalanaerobacter shriftii

Class: Amino-acid biosynthesis. Proteins placed by automatic annotation (unreviewed entries).

Sub-pathway: L-valine from pyruvate
Step 1 of 4: acetolactate synthase (EC 2.2.1.6). Genes: SAMN02745118_00485 (A0A1T4JWN8), SAMN02745118_00486 (A0A1T4JWZ6)
  2 pyruvate + H(+) = (2S)-2-acetolactate + CO2 [RHEA:25249]
Step 2 of 4: ketol-acid reductoisomerase (NADP(+)) (EC 1.1.1.86); ketol-acid reductoisomerase [NAD(P)(+)] (EC 1.1.1.383). Genes: ilvC (SAMN02745118_00484, A0A1T4JWW3)
  (2R)-2,3-dihydroxy-3-methylbutanoate + NADP(+) = (2S)-2-acetolactate + NADPH + H(+) [RHEA:22068]
  (2R,3R)-2,3-dihydroxy-3-methylpentanoate + NADP(+) = (S)-2-ethyl-2-hydroxy-3-oxobutanoate + NADPH + H(+) [RHEA:13493]
Step 3 of 4: dihydroxy-acid dehydratase (EC 4.2.1.9). Genes: ilvD (SAMN02745118_02453, A0A1T4Q6U8)
  (2R)-2,3-dihydroxy-3-methylbutanoate = 3-methyl-2-oxobutanoate + H2O [RHEA:24809]
  (2R,3R)-2,3-dihydroxy-3-methylpentanoate = (S)-3-methyl-2-oxopentanoate + H2O [RHEA:27694]
Step 4 of 4: branched-chain-amino-acid transaminase (EC 2.6.1.42). Genes: ilvE (SAMN02745118_01139, A0A1T4LHH7)
  L-leucine + 2-oxoglutarate = 4-methyl-2-oxopentanoate + L-glutamate [RHEA:18321]
  L-isoleucine + 2-oxoglutarate = (S)-3-methyl-2-oxopentanoate + L-glutamate [RHEA:24801]
  L-valine + 2-oxoglutarate = 3-methyl-2-oxobutanoate + L-glutamate [RHEA:24813]
Step 4 of 4: branched-chain-amino-acid transaminase (EC 2.6.1.42). Genes: ilvE (SAMN02745118_01894, A0A1T4NQM9)
  L-leucine + 2-oxoglutarate = 4-methyl-2-oxopentanoate + L-glutamate [RHEA:18321]
  L-valine + 2-oxoglutarate = 3-methyl-2-oxobutanoate + L-glutamate [RHEA:24813]
  L-isoleucine + 2-oxoglutarate = (S)-3-methyl-2-oxopentanoate + L-glutamate [RHEA:24801]
